# Cellular respiration > oxidative phosphorylation > NADH dehydrogenase complex > module Q (electron output) > component NQO4

Organism: Chlamydomonas reinhardtii
Source: MapMan bin assignment (PLAZA 5.0)

Genes assigned to this bin (1):
- CHLRE_09g405850v5 (uncharacterized protein)

Identifier: 2.4.1.2.1
Parent bin: Cellular respiration > oxidative phosphorylation > NADH dehydrogenase complex > module Q (electron output)
